Quinolate metabolism in Lynx canadensis

Class: Secondary metabolite metabolism. Proteins placed by automatic annotation (unreviewed entries).

Member: aminocarboxymuconate-semialdehyde decarboxylase (EC 4.1.1.45). Genes: ACMSD (A0A667GVY0)
  (2Z,4Z)-2-amino-3-carboxymuconate 6-semialdehyde + H(+) = 2-aminomuconate 6-semialdehyde + CO2 [RHEA:16557]
